Pathway: Carbon fixation in photosynthetic organisms - Parascardovia denticolens
KEGG pathway pdo00710
Organism: Parascardovia denticolens (Prokaryotes > Bacteria > Actinomycetota > Parascardovia)
The steps and any description are KEGG's general ones. This genome's genes are matched to them by orthology.
Class: Metabolism > Energy metabolism

## Reductive pentose phosphate cycle (Calvin cycle) (module M00165, partly present)
Step 1: CO2 + D-Ribulose 1,5-bisphosphate => 3-Phospho-D-glycerate. Reaction R00024. No gene is listed for this step.
Step 2: 3-Phospho-D-glycerate => 3-Phospho-D-glyceroyl phosphate. ATP + 3-Phospho-D-glycerate <=> ADP + 3-Phospho-D-glyceroyl phosphate (R01512, EC 2.7.2.3). Catalysed by phosphoglycerate kinase: PSDT_0821.
Step 3: 3-Phospho-D-glyceroyl phosphate => D-Glyceraldehyde 3-phosphate. D-Glyceraldehyde 3-phosphate + Orthophosphate + NAD+ <=> 3-Phospho-D-glyceroyl phosphate + NADH + H+ (R01061, EC 1.2.1.12). Catalysed by glyceraldehyde 3-phosphate dehydrogenase (phosphorylating): PSDT_0651.
Step 4: D-Glyceraldehyde 3-phosphate <=> Glycerone phosphate (R01015, EC 5.3.1.1). Catalysed by triosephosphate isomerase (TIM): PSDT_0820.
Step 5: D-Glyceraldehyde 3-phosphate + Glycerone phosphate => D-Fructose 1,6-bisphosphate. D-Fructose 1,6-bisphosphate <=> Glycerone phosphate + D-Glyceraldehyde 3-phosphate (R01068, EC 4.1.2.13). Catalysed by fructose-bisphosphate aldolase, class II: PSDT_0080.
Step 6: D-Fructose 1,6-bisphosphate => D-Fructose 6-phosphate. Reaction R00762. No gene is listed for this step.
Step 7: D-Fructose 6-phosphate + D-Glyceraldehyde 3-phosphate <=> D-Erythrose 4-phosphate + D-Xylulose 5-phosphate (R01067, EC 2.2.1.1). Catalysed by transketolase: PSDT_0817.
Step 8: D-Erythrose 4-phosphate + Glycerone phosphate => Sedoheptulose 1,7-bisphosphate. Sedoheptulose 1,7-bisphosphate <=> Glycerone phosphate + D-Erythrose 4-phosphate (R01829, EC 4.1.2.13). Catalysed by fructose-bisphosphate aldolase, class II: PSDT_0080.
Step 9: From the product of step 7: D-Erythrose 4-phosphate + D-Fructose 6-phosphate => Sedoheptulose 7-phosphate + D-Glyceraldehyde 3-phosphate. Sedoheptulose 7-phosphate + D-Glyceraldehyde 3-phosphate <=> D-Erythrose 4-phosphate + D-Fructose 6-phosphate (R08575, EC 2.2.1.2). Catalysed by transaldolase: PSDT_0818.
Step 10: From the product of step 8: Sedoheptulose 1,7-bisphosphate => Sedoheptulose 7-phosphate. Reaction R01845. No gene is listed for this step.
Step 11: Sedoheptulose 7-phosphate + D-Glyceraldehyde 3-phosphate <=> D-Ribose 5-phosphate + D-Xylulose 5-phosphate (R01641, EC 2.2.1.1). Catalysed by transketolase: PSDT_0817.
Step 12: D-Ribose 5-phosphate <=> D-Ribulose 5-phosphate (R01056, EC 5.3.1.6). Catalysed by ribose 5-phosphate isomerase A: PSDT_1171.
Step 13: From the product of step 11: D-Xylulose 5-phosphate => D-Ribulose 5-phosphate. D-Ribulose 5-phosphate <=> D-Xylulose 5-phosphate (R01529, EC 5.1.3.1). Catalysed by ribulose-phosphate 3-epimerase: PSDT_0784.
Step 14: D-Ribulose 5-phosphate => D-Ribulose 1,5-bisphosphate. Reaction R01523. No gene is listed for this step.

## Further reactions
  Phosphoenolpyruvate => Oxaloacetate. Orthophosphate + Oxaloacetate <=> H2O + Phosphoenolpyruvate + CO2 (R00345, EC 4.1.1.31). Catalysed by phosphoenolpyruvate carboxylase: PSDT_1448.
